Tyrosine metabolism in Actinoplanes derwentensis DSM 43941
Subsystem of EMBL GEMs Actinoplanes derwentensis DSM 43941, a genome-scale metabolic model of Actinoplanes derwentensis DSM 43941. It holds 6 reactions and 7 genes.
The model file names no subsystems; reactions are grouped by the subsystem or pathway that their identifiers have in BiGG, VMH, KEGG or MetaCyc, so a group may be only a fragment of its pathway.

reaction | equation | compartment | EC | gene rule | PMID
34HPPOR: 4 Hydroxyphenylpyruvateoxygen oxidoreductase | 3-(4-Hydroxyphenyl)pyruvate + O2 -> CO2 + Homogentisate | cytosol | 1.13.11.27 | WP_092542044.1 | -
HGNTOR: Homogentisateoxygen 1 2 oxidoreductase  decyclizing | O2 + Homogentisate -> H+ + 4 Maleylacetoacetate | cytosol | 1.13.11.5 | - | -
MACACI: Maleylacetoacetate isomerase | 4 Maleylacetoacetate -> 4 Fumarylacetoacetate | cytosol | 5.2.1.2 | - | -
FUMAC: Fumarylacetoacetase | H2O + 4 Fumarylacetoacetate -> Acetoacetate + Fumarate + H+ | cytosol | 3.7.1.2 | WP_092542038.1 or WP_092545914.1 | -
HHDDI: 2-hydroxyhepta-2,4-diene-1,7-dioate isomerase | 2-Hydroxyhepta-2-4-dienedioate <-> 2-Oxohept-3-ene-1,7-dioate | cytosol | - | WP_092546560.1 or WP_092555589.1 | -
OHEDH: 2-oxo-hept-3-ene-1,7-dioate hydratase | H2O + 2-Oxohept-3-ene-1,7-dioate -> 2,4-Dihydroxyhept-2-enedioate | cytosol | 4.2.1.- | WP_092546257.1 or WP_092549963.1 | -